# RNA processing > organelle machinery > pre-mRNA splicing > mitochondrial RNA splicing > group-II intron splicing > splicing factor (mCSF)

Organism: Cucumis sativus L.
Source: MapMan bin assignment (PLAZA 5.0)

Genes assigned to this bin (2):
- CsaV3_3G009380
- CsaV3_3G023000

Identifier: 16.11.4.2.1.8
Parent bin: RNA processing > organelle machinery > pre-mRNA splicing > mitochondrial RNA splicing > group-II intron splicing
